# Mitophagy - yeast - Talaromyces marneffei
KEGG pathway tmf04139
Organism: Talaromyces marneffei (Eukaryotes > Fungi > Ascomycetes > Eurotiomycetes)
Genes are placed on KEGG's reference pathway by orthology. The organism may not use every step.
Class: Cellular Processes > Transport and catabolism

Mitophagy, which refers to the selective elimination of impaired or excessive mitochondria, is considered to be the main mechanism for mitochondria quality and quantity control. In yeast, oxidative stress or inhibition of TOR induces expression of Agt32, the indispensable mitochondrial outer membrane receptor. Direct phosphorylation of Atg32 by CK2 triggers mitophagy, and two mitogen-activated protein kinase (MAPK) signal transduction pathways are also important in this process. Atg11 is an adaptor protein for selective autophagy, and recruits the cargo to the phagophore assembly site (PAS), where the autophagosome is generated. Then Atg32-Atg8 interaction enhances the formation of the autophagosome surrounding the mitochondria, which finally fuses with vacuoles for degradation. Atg32-Atg11 interaction may also be regulated by Yme1-mediated processing of Atg32, as well as by mitochondrial fission machinery. Some factors have been suggested to positively or negatively regulate the mitophagy via different mechanisms, including Atg1, Atg33, Mss4, Fmc1, Mdm38, Mip1, and Ubp3-Bre5 deubiquitination complex.

[Interactions and regulation (reference wiring, genes placed by orthology)]
* Sirolimus (JAN/USAN/INN) is linked to EYB26_003476 [MTOR] (relation type not given).
* EYB26_003476 [MTOR] activates the complex of EYB26_006879 [SNRPD3] + EYB26_009409 [SIN3A].
* EYB26_004075 [WSC] indirectly activates EYB26_001571 [PRKCA].
* EYB26_001571 [PRKCA] activates EYB26_000782 [BCK1] by phosphorylation.
* EYB26_000782 [BCK1] activates EYB26_000894 [MKK1_2] by phosphorylation.
* EYB26_000894 [MKK1_2] activates EYB26_004059 [MAPK7] by phosphorylation.
* EYB26_004008 [SSK1] indirectly activates EYB26_002785 [PBS2].
* EYB26_002785 [PBS2] activates EYB26_002955 [P38] by phosphorylation.
* EYB26_002955 [P38] indirectly activates EYB26_007767 [CSNK2A]/EYB26_001204 [CSNK2B]/EYB26_003160 [CSNK2B].
* EYB26_002014 [FIS1] activates EYB26_007631 [DNM1L].
* EYB26_007631 [DNM1L] activates EYB26_000369 [ATG11].
* The complex of EYB26_006848 [MDM34] + EYB26_001872 [MDM10] + EYB26_006045 [MDM12] + EYB26_009679 [MMM1] activates EYB26_007631 [DNM1L].

[Genes]
* EYB26_003476: uncharacterized protein [K07203; EC 2.7.11.1]
* EYB26_006879: uncharacterized protein [K11088]
* EYB26_009409: uncharacterized protein [K11644]
* EYB26_005372: uncharacterized protein [K08955; EC 3.4.24.-]
* EYB26_004075: uncharacterized protein [K11244]
* EYB26_001571: uncharacterized protein [K02677; EC 2.7.11.13]
* EYB26_000782: uncharacterized protein [K11229; EC 2.7.11.25]
* EYB26_000894: uncharacterized protein [K08294; EC 2.7.12.2]
* EYB26_004059: uncharacterized protein [K04464; EC 2.7.11.24]
* EYB26_004008: uncharacterized protein [K11233]
* EYB26_002785: uncharacterized protein [K11227; EC 2.7.12.2]
* EYB26_002955: uncharacterized protein [K04441; EC 2.7.11.24]
* EYB26_007767: uncharacterized protein [K03097; EC 2.7.11.1]
* EYB26_001204: uncharacterized protein [K03115]
* EYB26_003160: uncharacterized protein [K03115]
* EYB26_002014: uncharacterized protein [K17969]
* EYB26_007631: uncharacterized protein [K17065; EC 3.6.5.5]
* EYB26_000369: uncharacterized protein [K08330]
* EYB26_006848: uncharacterized protein [K17775]
* EYB26_001872: uncharacterized protein [K17774]
* EYB26_006045: uncharacterized protein [K17765]
* EYB26_009679: uncharacterized protein [K17764]
* EYB26_006918: uncharacterized protein [K08341]
* EYB26_008055: uncharacterized protein [K08269; EC 2.7.11.1]
* EYB26_002242: uncharacterized protein [K19717]
* EYB26_002761: uncharacterized protein [K19708; EC 3.1.3.16, 3.1.3.43]
* EYB26_009024: uncharacterized protein [K00889; EC 2.7.1.68]
* EYB26_005963: uncharacterized protein [K02332; EC 2.7.7.7]
* EYB26_009864: uncharacterized protein [K17800]
* EYB26_006884: uncharacterized protein [K11841; EC 3.4.19.12]
